A KEGG organism pathway
Organism: Vallitalea guaymasensis (Prokaryotes > Bacteria > Clostridia > Vallitalea)
The steps and any description are KEGG's general ones. This genome's genes are matched to them by orthology.

[Reaction sequence 1]
(1) UDP-glucose => UDP-glucuronate. UDP-glucose + H2O + 2 NAD+ <=> UDP-glucuronate + 2 NADH + 2 H+ (R00286, EC 1.1.1.22). Catalysed by UDPglucose 6-dehydrogenase: HYG85_17590.
(2) UDP-glucuronate <=> UDP-D-galacturonate (R01385, EC 5.1.3.6). Catalysed by UDP-glucuronate 4-epimerase: HYG85_15530.

[Further reactions]
  D-Glucuronate <=> L-Gulonate. L-Gulonate + NADP+ <=> D-Glucuronate + NADPH + H+ (R01481, EC 1.1.1.2). Catalysed by alcohol dehydrogenase (NADP+): HYG85_04805.
  Ascorbate => L-Ascorbate 6-phosphate. Protein N(pi)-phospho-L-histidine + Ascorbate <=> Protein histidine + L-Ascorbate 6-phosphate (R07671, EC 2.7.1.194). Catalysed by ascorbate PTS system EIIB component: HYG85_22245; ascorbate PTS system EIIC component: HYG85_22250.
  L-Ribulose 5-phosphate <=> D-Xylulose 5-phosphate (R05850, EC 5.1.3.4). Catalysed by L-ribulose-5-phosphate 4-epimerase: HYG85_13565.
  D-Glucuronolactone <=> D-Glucarate. D-Glucuronolactone + NAD+ + 2 H2O <=> D-Glucarate + NADH + H+ (R02957, EC 1.2.1.3). Catalysed by aldehyde dehydrogenase (NAD+): HYG85_07360.
  2,5-Dioxopentanoate <=> 2-Oxoglutarate. 2,5-Dioxopentanoate + NADP+ + H2O <=> 2-Oxoglutarate + NADPH + H+ (R00264, EC 1.2.1.3). Catalysed by aldehyde dehydrogenase (NAD+): HYG85_07360.

This pathway is Ascorbate and aldarate metabolism - Vallitalea guaymasensis.
KEGG pathway vgu00053
Class: Metabolism > Carbohydrate metabolism

[Modules complete in this genome]
  UDP-GlcA/GalA biosynthesis, UDP-Glc => UDP-GlcA => UDP-GalA (M00999)
